Toluene degradation - Cronobacter dublinensis
KEGG pathway cdm00623
Organism: Cronobacter dublinensis (Prokaryotes > Bacteria > Enterobacteria > Cronobacter)
Derived from the reference map by orthology, which does not show that the pathway is active here.
Class: Metabolism > Xenobiotics biodegradation and metabolism

[Reactions]
* 3-Chloro-2-methyldienelactone => 3-Chloro-2-methylmaleylacetate. 3-Chloro-2-methyldienelactone + H2O <=> 3-Chloro-2-methylmaleylacetate (R09220, EC 3.1.1.45). Catalysed by carboxymethylenebutenolidase: AFK67_01455.
* 2-Chloro-5-methyl-cis-dienelactone => 2-Chloro-5-methylmaleylacetate. 2-Chloro-5-methyl-cis-dienelactone + H2O <=> 2-Chloro-5-methylmaleylacetate (R09222, EC 3.1.1.45). Catalysed by carboxymethylenebutenolidase: AFK67_01455.
